A KEGG organism pathway
Organism: Galeopterus variegatus (Sunda flying lemur) (Eukaryotes > Animals > Mammals > Dermoptera)
Projected from a reference pathway through KEGG orthologs, so not all of it need apply to this organism.

Interactions and regulation (reference wiring, genes placed by orthology)
- UBA1/UBA7/103608787 [UBE1] binds UBA52 group (UBA52, RPS27A, UBB, UBC).
- UBE2L6 group (UBE2L6, 103592199 [UBE2L3], 103592204 [UBE2L3], 103598060 [UBE2L3]) binds UBA52 group.
- UBA52 group binds UBA52 group.
- SNCA inhibits the complex of PSMA6 group (PSMA6, PSMA2, PSMA4, PSMA7, PSMA5, PSMA3, PSMB6, PSMB7, PSMB3, PSMB2, PSMB5, PSMB1, PSMB4, 103609600 [PSMA7], 103594622 [PSMA1], 103584968 [PSMB1]) + PSMC2 group (PSMC2, PSMC4, PSMC6, PSMC3, PSMC5, PSMD2, PSMD1, PSMD3, PSMD9, PSMD12, PSMD11, PSMD6, PSMD7, PSMD13, PSMD4, PSMD14, PSMD8, ADRM1, SEM1, 103581897 [PSMC1], 103593233 [PSMD14]).
- SNCA inhibits HSPA5.
- HSPA5 inhibits ATF6, ERN1 and EIF2AK3.
- ATF6 induces expression of DDIT3.
- EIF2AK3 activates EIF2S1.
- EIF2S1 activates ATF4.
- ATF4 induces expression of DDIT3.
- ERN1 activates XBP1.
- Adenosine activates ADORA2A.
- ADORA2A activates GNAL/GNAS/103608866 [GNAS].
- GNAL/GNAS/103608866 [GNAS] activates ADCY5.
- ADCY5 activates 3',5'-Cyclic AMP.
- 3',5'-Cyclic AMP activates PRKACA/PRKACB.
- Calcium cation activates CALM1 group (CALM1, CALML4, CALM3, CALML6, CALML5, 103601309 [CALM], 103601992 [CALM]).
- CALM1 group activates CAMK2D group (CAMK2D, CAMK2A, CAMK2B, CAMK2G).
- CAMK2D group activates MAPT by phosphorylation.
- PLCG1 activates D-myo-Inositol 1,4,5-trisphosphate and Diacylglycerol.
- D-myo-Inositol 1,4,5-trisphosphate activates ITPR1/103597698 [ITPR3].
- ITPR1/103597698 [ITPR3] activates Calcium cation.
- SNCA has lost its interaction with TH.
- Dopamine has lost its interaction with DRD2 and DRD1.
- DRD2 has lost its interaction with GNAI3/GNAI1/GNAI2.
- GNAI3/GNAI1/GNAI2 has lost its interaction with ADCY5.
- DRD1 has lost its interaction with GNAL/GNAS/103608866 [GNAS].
- GNAL/GNAS/103608866 [GNAS] has lost its interaction with ADCY5.
- ADCY5 has lost its interaction with 3',5'-Cyclic AMP.
- 3',5'-Cyclic AMP has lost its interaction with PRKACA/PRKACB.
- SNCA inhibits SLC18A1/SLC18A2.
- Rotenone inhibits ND1 group (ND1, ND2, ND3, ND4, ND4L, ND5, ND6, NDUFV1, NDUFV2, NDUFV3, NDUFA1, NDUFA2, NDUFA3, COXFA4, COXFA4L2, NDUFA5, NDUFA6, NDUFA7, NDUFA8, NDUFA9, NDUFA10, NDUFAB1, NDUFA11, NDUFA12, NDUFA13, NDUFB1, NDUFB2, NDUFB3, NDUFB4, NDUFB5, NDUFB6, NDUFB7, NDUFB8, NDUFB9, NDUFB10, NDUFB11, NDUFS1, NDUFS2, NDUFS3, NDUFS4, NDUFS5, NDUFS6, NDUFS7, NDUFS8, NDUFC1, NDUFC2, 103607466 [NDUFV2], 103584460 [NDUFB4], 103597330 [NDUFS5], 103592478 [NDUFC1]).
- Manganese inhibits SDHA/SDHB/SDHD.
- 1-Methyl-4-phenylpyridinium inhibits ND1 group.
- PINK1 inhibits ND1 group.
- SNCA inhibits ND1 group.
- Calcium cation activates VDAC1 group (VDAC1, SLC25A6, SLC25A5, SLC25A31, SLC25A4, PPIF, VDAC2, 103589264 [VDAC3]).
- VDAC1 group activates 103590229 [CYC]/103610678 [CYC].
- 103590229 [CYC]/103610678 [CYC] activates CASP9.
- CASP9 activates CASP3.
- TRAP1 inhibits 103590229 [CYC]/103610678 [CYC].
- PINK1 has lost its interaction with HTRA2.
- HTRA2 inhibits 103590229 [CYC]/103610678 [CYC].
- APAF1 activates CASP9.
- Maneb inhibits CYTB group (CYTB, 103600935 [UQCRFS1], 103589664 [CYC1], 103584920 [QCR1], 103603703 [QCR2], 103585471 [QCR6], 103586941 [QCR7], 103589608 [QCR8], 103592711 [QCR9], 103606023 [QCR10]).
- PARK7 has lost its interaction with BCL2L1.
- BCL2L1 has lost its interaction with BAX.
- BAX activates 103590229 [CYC]/103610678 [CYC].
- SNCA inhibits KIF5B group (KIF5B, KIF5A, KIF5C, KLC4, KLC1, KLC2, KLC3).
- TUBA3E group (TUBA3E, TUBA8, TUBAL3, 103581279 [TUBA], 103588844 [TUBA], 103598672 [TUBA], 103602998 [TUBA], 103603000 [TUBA]) binds TUBB group (TUBB, TUBB4A, TUBB6, TUBB1, 103581838 [TUBB], 103593487 [TUBB], 103604454 [TUBB]).
- Reactive oxygen species inhibits KEAP1 and TXN/TXN2/103602913 [TXN].
- TXN/TXN2/103602913 [TXN] inhibits the complex of DAXX + MAP3K5.
- The complex of DAXX + MAP3K5 activates MAPK8 group (MAPK8, MAPK9, 103582610 [JNK], 103603521 [JNK]).
- KEAP1 inhibits NFE2L2.
- NFE2L2 induces expression of TXN/TXN2/103602913 [TXN].
- DAXX has lost its interaction with PARK7 and TP53.
- PARK7 has lost its interaction with the complex of DAXX + MAP3K5, NFE2L2 and TP53.
- TP53 induces expression of DUSP1.

Genes
- SDHA (103595526): succinate dehydrogenase [ubiquinone] flavoprotein subunit, mitochondrial [K00234; EC 1.3.5.1]
- SDHB (103598851): succinate dehydrogenase [ubiquinone] iron-sulfur subunit, mitochondrial [K00235; EC 1.3.5.1]
- SDHD (103594389): succinate dehydrogenase [ubiquinone] cytochrome b small subunit, mitochondrial isoform X1 [K00237]
- MAOA (103601322): amine oxidase [flavin-containing] A [K00274; EC 1.4.3.4]
- 103601323: amine oxidase [flavin-containing] B [K00274; EC 1.4.3.4]
- 103600935: cytochrome b-c1 complex subunit Rieske, mitochondrial [K00411; EC 7.1.1.8]
- CYTB (804976): cytochrome b [K00412]
- 103589664: ubiquinol-cytochrome c reductase cytochrome c1 subunit [K00413]
- 103584920: ubiquinol-cytochrome c reductase core subunit 1 [K00414]
- 103603703: ubiquinol-cytochrome c reductase core subunit 2 [K00415]
- 103585471: ubiquinol-cytochrome c reductase subunit 6 [K00416]
- 103586941: ubiquinol-cytochrome c reductase subunit 7 [K00417]
- 103589608: ubiquinol-cytochrome c reductase subunit 8 [K00418]
- 103592711: ubiquinol-cytochrome c reductase subunit 9 [K00419]
- 103606023: ubiquinol-cytochrome c reductase subunit 10 [K00420]
- TH (103595280): tyrosine 3-monooxygenase isoform X1 [K00501; EC 1.14.16.2]
- PLCG1 (103606318): 1-phosphatidylinositol 4,5-bisphosphate phosphodiesterase gamma-1 isoform X1 [K01116; EC 3.1.4.11]
- APAF1 (103590490): apoptotic protease-activating factor 1 [K02084]
- ATP8 (804973): ATP synthase F0 subunit 8 [K02125]
- ATP6 (804974): ATP synthase F0 subunit 6 [K02126]
- ATP5PB (103589884): ATP synthase F(0) complex subunit B1, mitochondrial [K02127]
- ATP5MC1 (103587444): ATP synthase F(0) complex subunit C1, mitochondrial isoform X1 [K02128]
- ATP5MC2 (103593064): ATP synthase F(0) complex subunit C2, mitochondrial isoform X1 [K02128]
- ATP5MC3 (103605536): ATP synthase F(0) complex subunit C3, mitochondrial [K02128]
- ATP5PF (103604170): ATP synthase-coupling factor 6, mitochondrial [K02131]
- ATP5F1A (103590559): ATP synthase subunit alpha, mitochondrial [K02132]
- ATP5F1B (103592680): ATP synthase subunit beta, mitochondrial [K02133; EC 7.1.2.2]
- ATP5F1D (103586725): ATP synthase subunit delta, mitochondrial [K02134]
- ATP5F1E (103608876): ATP synthase subunit epsilon, mitochondrial [K02135]
- ATP5F1C (103600619): ATP synthase subunit gamma, mitochondrial isoform X1 [K02136]
- ATP5PO (103589048): ATP synthase subunit O, mitochondrial [K02137]
- ATP5PD (103585162): ATP synthase subunit d, mitochondrial isoform X1 [K02138]
- BAX (103587762): apoptosis regulator BAX isoform X1 [K02159]
- CALM1 (103588449): calmodulin [K02183]
- CALML4 (103591330): calmodulin-like protein 4 isoform X1 [K02183]
- CALM3 (103592983): LOW QUALITY PROTEIN: calmodulin [K02183]
- CALML6 (103599723): LOW QUALITY PROTEIN: calmodulin-like protein 6 [K02183]
- 103601309: calmodulin-like protein 3 [K02183]
- CALML5 (103601310): calmodulin-like protein 5 [K02183]
- 103601992: calmodulin-like [K02183]
- CASP3 (103589530): caspase-3 [K02187; EC 3.4.22.56]
- COX1 (804975): cytochrome c oxidase subunit I [K02256; EC 7.1.1.9]
- COX2 (804969): cytochrome c oxidase subunit II [K02261]
- COX3 (804977): cytochrome c oxidase subunit III [K02262]
- 103586635: cytochrome c oxidase subunit 4 [K02263]
- 103594089: cytochrome c oxidase subunit 4 [K02263]
- 103603975: cytochrome c oxidase subunit 5a [K02264]
- 103586621: cytochrome c oxidase subunit 5b [K02265]
- 103587800: cytochrome c oxidase subunit 6a [K02266]
- 103601446: cytochrome c oxidase subunit 6b [K02267]
- 103606739: cytochrome c oxidase subunit 6b [K02267]
- COX7A2L (103587990): cytochrome c oxidase subunit 7a [K02270]
- 103591773: cytochrome c oxidase subunit 7a [K02270]
- 103592799: cytochrome c oxidase subunit 7a [K02270]
- 103593735: cytochrome c oxidase subunit 7a [K02270]
- 103609950: cytochrome c oxidase subunit 7b [K02271]
- 103610882: cytochrome c oxidase subunit 8 [K02273]
- DAXX (103597950): death domain-associated protein 6 [K02308]
- 103594622: proteasome subunit alpha type-1 [K02725; EC 3.4.25.1]
- PSMA2 (103604862): proteasome subunit alpha type-2 [K02726; EC 3.4.25.1]
- PSMA3 (103601265): proteasome subunit alpha type-3 [K02727; EC 3.4.25.1]
- PSMA4 (103591960): proteasome subunit alpha type-4 [K02728; EC 3.4.25.1]
- PSMA5 (103585508): proteasome subunit alpha type-5 [K02729; EC 3.4.25.1]
- PSMA6 (103591424): proteasome subunit alpha type-6 [K02730; EC 3.4.25.1]
- PSMA7 (103588756): proteasome subunit alpha type-7 [K02731; EC 3.4.25.1]
- 103609600: proteasome subunit alpha type-7-like [K02731; EC 3.4.25.1]
- 103584968: LOW QUALITY PROTEIN: proteasome subunit beta type-1-like [K02732; EC 3.4.25.1]
- PSMB1 (103606963): proteasome subunit beta type-1 [K02732; EC 3.4.25.1]
- PSMB2 (103601030): proteasome subunit beta type-2 isoform X1 [K02734; EC 3.4.25.1]
- PSMB3 (103597027): proteasome subunit beta type-3 [K02735; EC 3.4.25.1]
- PSMB4 (103592437): proteasome subunit beta type-4 [K02736; EC 3.4.25.1]
- PSMB5 (103585564): proteasome subunit beta type-5 [K02737; EC 3.4.25.1]
- PSMB6 (103588417): proteasome subunit beta type-6 [K02738; EC 3.4.25.1]
- PSMB7 (103586708): proteasome subunit beta type-7 [K02739; EC 3.4.25.1]
- UBA52 (103606030): ubiquitin-60S ribosomal protein L40 [K02927]
- RPS27A (103595441): ubiquitin-40S ribosomal protein S27a [K02977]
- PSMD2 (103593906): 26S proteasome non-ATPase regulatory subunit 2 [K03028]
- PSMD4 (103600035): 26S proteasome non-ATPase regulatory subunit 4 isoform X1 [K03029]
- PSMD14 (103590837): 26S proteasome non-ATPase regulatory subunit 14 isoform X1 [K03030]
- 103593233: LOW QUALITY PROTEIN: 26S proteasome non-ATPase regulatory subunit 14-like [K03030]
- PSMD8 (103591476): 26S proteasome non-ATPase regulatory subunit 8 [K03031]
- PSMD1 (103603276): 26S proteasome non-ATPase regulatory subunit 1 [K03032]
- PSMD3 (103598092): 26S proteasome non-ATPase regulatory subunit 3 [K03033]
- PSMD12 (103585486): 26S proteasome non-ATPase regulatory subunit 12 isoform X1 [K03035]
- PSMD11 (103589195): LOW QUALITY PROTEIN: 26S proteasome non-ATPase regulatory subunit 11 [K03036]
- PSMD6 (103582372): 26S proteasome non-ATPase regulatory subunit 6 [K03037]
- PSMD7 (103586594): 26S proteasome non-ATPase regulatory subunit 7 [K03038]
- PSMD13 (103602154): 26S proteasome non-ATPase regulatory subunit 13 [K03039]
- PSMC2 (103607775): 26S protease regulatory subunit 7 [K03061]
- 103581897: 26S protease regulatory subunit 4 [K03062]
- PSMC4 (103598284): 26S protease regulatory subunit 6B [K03063]
- PSMC6 (103585849): 26S protease regulatory subunit 10B [K03064]
- PSMC3 (103600918): 26S protease regulatory subunit 6A [K03065]
- PSMC5 (103595639): 26S protease regulatory subunit 8 [K03066]
- UBA1 (103592331): ubiquitin-like modifier-activating enzyme 1 isoform X1 [K03178; EC 6.2.1.45]
- 103608787: LOW QUALITY PROTEIN: ubiquitin-like modifier-activating enzyme 1 [K03178; EC 6.2.1.45]
- EIF2S1 (103593352): eukaryotic translation initiation factor 2 subunit 1 [K03237]
- TXN (103587093): thioredoxin [K03671]
- TXN2 (103599712): thioredoxin [K03671]
- 103602913: thioredoxin [K03671]
- ND1 (804978): NADH dehydrogenase subunit 1 [K03878; EC 7.1.1.2]
- ND2 (804979): NADH dehydrogenase subunit 2 [K03879; EC 7.1.1.2]
- ND3 (804971): NADH dehydrogenase subunit 3 [K03880; EC 7.1.1.2]
- ND4 (804968): NADH dehydrogenase subunit 4 [K03881; EC 7.1.1.2]
- ND4L (804972): NADH dehydrogenase subunit 4L [K03882; EC 7.1.1.2]
- ND5 (804980): NADH dehydrogenase subunit 5 [K03883; EC 7.1.1.2]
- ND6 (804970): NADH dehydrogenase subunit 6 [K03884; EC 7.1.1.2]
- NDUFS1 (103607103): NADH-ubiquinone oxidoreductase 75 kDa subunit, mitochondrial [K03934; EC 7.1.1.2]
- NDUFS2 (103596554): NADH dehydrogenase [ubiquinone] iron-sulfur protein 2, mitochondrial isoform X1 [K03935; EC 7.1.1.2]
- NDUFS3 (103600926): NADH dehydrogenase [ubiquinone] iron-sulfur protein 3, mitochondrial [K03936; EC 7.1.1.2]
- NDUFS4 (103597123): NADH dehydrogenase [ubiquinone] iron-sulfur protein 4, mitochondrial [K03937]
- NDUFS5 (103584995): NADH dehydrogenase [ubiquinone] iron-sulfur protein 5 [K03938]
- 103597330: NADH dehydrogenase (ubiquinone) Fe-S protein 5 [K03938]
- NDUFS6 (103598152): NADH dehydrogenase [ubiquinone] iron-sulfur protein 6, mitochondrial [K03939]
- NDUFS7 (103586711): NADH dehydrogenase [ubiquinone] iron-sulfur protein 7, mitochondrial [K03940; EC 7.1.1.2]
- NDUFS8 (103597992): NADH dehydrogenase [ubiquinone] iron-sulfur protein 8, mitochondrial [K03941; EC 7.1.1.2]
- NDUFV1 (103597995): NADH dehydrogenase [ubiquinone] flavoprotein 1, mitochondrial [K03942; EC 7.1.1.2]
- NDUFV2 (103605247): NADH dehydrogenase [ubiquinone] flavoprotein 2, mitochondrial [K03943; EC 7.1.1.2]
- 103607466: NADH dehydrogenase [ubiquinone] flavoprotein 2, mitochondrial-like [K03943; EC 7.1.1.2]
- NDUFV3 (103581319): NADH dehydrogenase [ubiquinone] flavoprotein 3, mitochondrial isoform X1 [K03944]
- NDUFA1 (103605455): NADH dehydrogenase [ubiquinone] 1 alpha subcomplex subunit 1 [K03945]
- NDUFA2 (103601439): NADH dehydrogenase [ubiquinone] 1 alpha subcomplex subunit 2 [K03946]
- NDUFA3 (103606874): NADH dehydrogenase [ubiquinone] 1 alpha subcomplex subunit 3 [K03947]
- COXFA4 (103592075): NADH dehydrogenase [ubiquinone] 1 alpha subcomplex subunit 4 [K03948]
- COXFA4L2 (103596097): NADH dehydrogenase [ubiquinone] 1 alpha subcomplex subunit 4-like 2 [K03948]
- NDUFA5 (103588939): NADH dehydrogenase [ubiquinone] 1 alpha subcomplex subunit 5 [K03949]
- NDUFA6 (103591833): NADH dehydrogenase [ubiquinone] 1 alpha subcomplex subunit 6 [K03950]
- NDUFA7 (103599762): NADH dehydrogenase [ubiquinone] 1 alpha subcomplex subunit 7 isoform X1 [K03951]
- NDUFA8 (103589935): NADH dehydrogenase [ubiquinone] 1 alpha subcomplex subunit 8 [K03952]
- NDUFA9 (103593617): NADH dehydrogenase [ubiquinone] 1 alpha subcomplex subunit 9, mitochondrial [K03953]
- NDUFA10 (103609893): NADH dehydrogenase [ubiquinone] 1 alpha subcomplex subunit 10, mitochondrial [K03954]
- NDUFAB1 (103586913): acyl carrier protein, mitochondrial [K03955]
- NDUFA11 (103602496): NADH dehydrogenase [ubiquinone] 1 alpha subcomplex subunit 11 [K03956]
- NDUFB1 (103594734): NADH dehydrogenase [ubiquinone] 1 beta subcomplex subunit 1 [K03957]
- NDUFB2 (103596179): NADH dehydrogenase [ubiquinone] 1 beta subcomplex subunit 2, mitochondrial [K03958]
- NDUFB3 (103606578): NADH dehydrogenase [ubiquinone] 1 beta subcomplex subunit 3 [K03959]
- 103584460: NADH dehydrogenase (ubiquinone) 1 beta subcomplex subunit 4 [K03960]
- NDUFB4 (103596263): NADH dehydrogenase [ubiquinone] 1 beta subcomplex subunit 4 [K03960]
- NDUFB5 (103586777): NADH dehydrogenase [ubiquinone] 1 beta subcomplex subunit 5, mitochondrial [K03961]
- NDUFB6 (103603406): NADH dehydrogenase [ubiquinone] 1 beta subcomplex subunit 6 [K03962]
- NDUFB7 (103585144): NADH dehydrogenase [ubiquinone] 1 beta subcomplex subunit 7 [K03963]
- NDUFB8 (103595679): NADH dehydrogenase [ubiquinone] 1 beta subcomplex subunit 8, mitochondrial isoform X1 [K03964]
- NDUFB9 (103583202): NADH dehydrogenase [ubiquinone] 1 beta subcomplex subunit 9 [K03965]
- NDUFB10 (103597760): NADH dehydrogenase [ubiquinone] 1 beta subcomplex subunit 10 [K03966]
- 103592478: NADH dehydrogenase (ubiquinone) 1 subunit C1 [K03967]
- NDUFC1 (103608283): NADH dehydrogenase [ubiquinone] 1 subunit C1, mitochondrial [K03967]
- NDUFC2 (103585136): NADH dehydrogenase [ubiquinone] 1 subunit C2 isoform X1 [K03968]
- DRD1 (103593468): D(1A) dopamine receptor [K04144]
- DRD2 (103606886): D(2) dopamine receptor isoform X1 [K04145]
- GPR37 (103601320): prosaposin receptor GPR37 [K04243]
- ADORA2A (103591926): adenosine receptor A2a [K04266]
- PRKACA (103585135): cAMP-dependent protein kinase catalytic subunit alpha isoform X1 [K04345; EC 2.7.11.11]
- PRKACB (103589593): cAMP-dependent protein kinase catalytic subunit beta isoform X1 [K04345; EC 2.7.11.11]
- ATF4 (103599295): cyclic AMP-dependent transcription factor ATF-4 [K04374]
- MAPT (103598652): microtubule-associated protein tau [K04380]
- CASP9 (103590595): caspase-9 [K04399; EC 3.4.22.62]
- MAP3K5 (103591967): mitogen-activated protein kinase kinase kinase 5 [K04426; EC 2.7.11.25]
- 103582610: mitogen-activated protein kinase 9-like isoform X1 [K04440; EC 2.7.11.24]
- MAPK8 (103585627): mitogen-activated protein kinase 8 [K04440; EC 2.7.11.24]
- 103603521: mitogen-activated protein kinase 10 [K04440; EC 2.7.11.24]
- MAPK9 (103606635): mitogen-activated protein kinase 9 isoform X1 [K04440; EC 2.7.11.24]
- TP53 (103591400): cellular tumor antigen p53 [K04451]
- DDIT3 (103594198): DNA damage-inducible transcript 3 protein isoform X1 [K04452]
- CAMK2D (103583890): calcium/calmodulin-dependent protein kinase type II subunit delta isoform X1 [K04515; EC 2.7.11.17]
- CAMK2A (103585039): calcium/calmodulin-dependent protein kinase type II subunit alpha [K04515; EC 2.7.11.17]
- CAMK2B (103592962): calcium/calmodulin-dependent protein kinase type II subunit beta isoform X1 [K04515; EC 2.7.11.17]
- CAMK2G (103595135): calcium/calmodulin-dependent protein kinase type II subunit gamma [K04515; EC 2.7.11.17]
- SNCA (103595843): alpha-synuclein [K04528]
- 103592199: ubiquitin-conjugating enzyme E2 L3 [K04552; EC 2.3.2.23]
- 103592204: ubiquitin-conjugating enzyme E2 L3-like [K04552; EC 2.3.2.23]
- 103598060: ubiquitin-conjugating enzyme E2 L3-like isoform X1 [K04552; EC 2.3.2.23]
- UBE2L6 (103605958): ubiquitin/ISG15-conjugating enzyme E2 L6 [K04553; EC 2.3.2.23]
- UBE2J2 (103594868): ubiquitin-conjugating enzyme E2 J2 isoform X1 [K04554; EC 2.3.2.23]
- UBE2G2 (103599326): ubiquitin-conjugating enzyme E2 G2 [K04555; EC 2.3.2.23]
- SEPTIN5 (103608381): septin-5 [K04557]
- SNCAIP (103600871): synphilin-1 [K04558]
- SOD1 (103585524): superoxide dismutase [Cu-Zn] [K04565; EC 1.15.1.1]
- BCL2L1 (103594063): bcl-2-like protein 1 isoform X1 [K04570]
- GNAI3 (103585560): guanine nucleotide-binding protein G(k) subunit alpha [K04630]
- GNAI1 (103588331): guanine nucleotide-binding protein G(i) subunit alpha-1 [K04630]
- GNAI2 (103593713): guanine nucleotide-binding protein G(i) subunit alpha-2 isoform X1 [K04630]
- GNAS (103608810): guanine nucleotide-binding protein G(s) subunit alpha isoforms XLas isoform X1 [K04632]
- 103608866: neuroendocrine secretory protein 55 [K04632]
- GNAL (103603516): guanine nucleotide-binding protein G(olf) subunit alpha [K04633]
- ITPR1 (103598637): inositol 1,4,5-trisphosphate receptor type 1 [K04958]
- 103597698: inositol 1,4,5-trisphosphate receptor type 3 [K04960]
- RYR3 (103599866): ryanodine receptor 3 [K04963]
- SLC6A3 (103606824): sodium-dependent dopamine transporter [K05036]
- UCHL1 (103587125): ubiquitin carboxyl-terminal hydrolase isozyme L1 [K05611; EC 3.4.19.12]
- NFE2L2 (103591057): nuclear factor erythroid 2-related factor 2 [K05638]
- PARK7 (103609572): protein DJ-1 [K05687; EC 3.5.1.124]
- PINK1 (103606177): serine/threonine-protein kinase PINK1, mitochondrial [K05688; EC 2.7.11.1]
- VDAC1 (103592400): voltage-dependent anion-selective channel protein 1 [K05862]
- SLC25A6 (103586826): ADP/ATP translocase 3 [K05863]
- SLC25A5 (103589291): ADP/ATP translocase 2 [K05863]
- SLC25A31 (103597742): ADP/ATP translocase 4 [K05863]
- SLC25A4 (103602232): ADP/ATP translocase 1 [K05863]
- MFN2 (103605139): mitofusin-2 [K06030; EC 3.6.5.-]
- ADRM1 (103588763): proteasomal ubiquitin receptor ADRM1 [K06691]
- PSMD9 (103606161): 26S proteasome non-ATPase regulatory subunit 9 [K06693]
- 103581279: tubulin alpha-3 chain [K07374]
- 103588844: tubulin alpha-1B chain [K07374]
- TUBA3E (103594311): LOW QUALITY PROTEIN: tubulin alpha-3E chain [K07374]
- TUBA8 (103594858): tubulin alpha-8 chain [K07374]
- 103598672: tubulin alpha-1C chain [K07374]
- TUBAL3 (103602901): tubulin alpha chain-like 3 [K07374]
- 103602998: tubulin alpha-4A chain [K07374]
- 103603000: tubulin alpha-1D chain-like [K07374]
- 103581838: tubulin beta-3 chain [K07375]
- TUBB (103592552): tubulin beta chain [K07375]
- TUBB4A (103592926): tubulin beta-4A chain [K07375]
- 103593487: tubulin beta chain [K07375]
- TUBB6 (103598173): tubulin beta-6 chain [K07375]
- 103604454: tubulin beta-1 chain-like [K07375]
- TUBB1 (103608962): tubulin beta-1 chain [K07375]
- ADCY5 (103588664): adenylate cyclase type 5 [K08045; EC 4.6.1.1]
- SLC18A1 (103600759): chromaffin granule amine transporter isoform X1 [K08155]
- SLC18A2 (103602568): synaptic vesicular amine transporter [K08155]
- HTRA2 (103593845): serine protease HTRA2, mitochondrial [K08669; EC 3.4.21.108]
- 103590229: cytochrome c [K08738]
- 103610678: cytochrome c [K08738]
- UBB (103588961): polyubiquitin-B [K08770]
- UBC (103591776): polyubiquitin-C [K08770]
- LRRK2 (103586022): leucine-rich repeat serine/threonine-protein kinase 2 [K08844; EC 2.7.11.1]
- ERN1 (103603263): serine/threonine-protein kinase/endoribonuclease IRE1 [K08852; EC 2.7.11.1, 3.1.26.-]
- EIF2AK3 (103601352): eukaryotic translation initiation factor 2-alpha kinase 3 isoform X1 [K08860; EC 2.7.11.1]
- XBP1 (103588209): LOW QUALITY PROTEIN: X-box-binding protein 1 [K09027]
- ATF6 (103591149): cyclic AMP-dependent transcription factor ATF-6 alpha [K09054]
- TRAP1 (103595035): heat shock protein 75 kDa, mitochondrial [K09488]
- HSPA5 (103588305): 78 kDa glucose-regulated protein [K09490; EC 5.6.1.10]
- PPIF (103607906): peptidyl-prolyl cis-trans isomerase F, mitochondrial [K09565; EC 5.2.1.8]
- KIF5B (103586730): kinesin-1 heavy chain [K10396; EC 5.6.1.3]
- KIF5A (103594204): kinesin heavy chain isoform 5A [K10396; EC 5.6.1.3]
- KIF5C (103599398): kinesin heavy chain isoform 5C [K10396; EC 5.6.1.3]
- KLC4 (103585745): kinesin light chain 4 [K10407]
- KLC1 (103593490): kinesin light chain 1 isoform X1 [K10407]
- KLC2 (103602712): kinesin light chain 2 [K10407]
- KLC3 (103606913): kinesin light chain 3 [K10407]
- KEAP1 (103581203): kelch-like ECH-associated protein 1 [K10456]
- UBE2G1 (103587523): ubiquitin-conjugating enzyme E2 G1 [K10575; EC 2.3.2.23]
- UBE2J1 (103586078): ubiquitin-conjugating enzyme E2 J1 [K10578; EC 2.3.2.23]
- UBA7 (103589542): ubiquitin-like modifier-activating enzyme 7 [K10698; EC 6.2.1.45]
- SEM1 (103585547): 26S proteasome complex subunit DSS1 [K10881]
- NDUFB11 (103592332): NADH dehydrogenase [ubiquinone] 1 beta subcomplex subunit 11, mitochondrial [K11351]
- NDUFA12 (103603478): NADH dehydrogenase [ubiquinone] 1 alpha subcomplex subunit 12 [K11352]
- NDUFA13 (103588127): NADH dehydrogenase [ubiquinone] 1 alpha subcomplex subunit 13 isoform X1 [K11353]
- SLC39A1 (103586350): solute carrier family 39 (zinc transporter), member 1/2/3 [K14709]
- 103599926: solute carrier family 39 (zinc transporter), member 1/2/3 [K14709]
- SLC39A3 (103605469): solute carrier family 39 (zinc transporter), member 1/2/3 [K14709]
- SLC39A4 (103589701): solute carrier family 39 (zinc transporter), member 4 [K14710]
- SLC39A5 (103594011): solute carrier family 39 (zinc transporter), member 5 [K14711]
- SLC39A6 (103595302): solute carrier family 39 (zinc transporter), member 6 [K14712]
- SLC39A7 (103597938): solute carrier family 39 (zinc transporter), member 7 [K14713]
- SLC39A8 (103597142): zinc transporter ZIP8 [K14714]
- SLC39A9 (103606882): solute carrier family 39 (zinc transporter), member 9 [K14715]
- SLC39A10 (103581405): solute carrier family 39 (zinc transporter), member 10 [K14716]
- SLC39A11 (103594473): solute carrier family 39 (zinc transporter), member 11 [K14717]
- SLC39A14 (103598108): zinc transporter ZIP14 isoform X1 [K14720]
- VDAC2 (103605434): voltage-dependent anion-selective channel protein 2 [K15040]
- 103589264: voltage-dependent anion channel protein 3 [K15041]
- MCU (103607297): calcium uniporter protein, mitochondrial [K20858]
- DUSP1 (103595912): dual specificity protein phosphatase 1 [K21278; EC 3.1.3.16, 3.1.3.48]
- MFN1 (103586785): mitofusin-1 [K21356; EC 3.6.5.-]
- SLC11A2 (103587506): natural resistance-associated macrophage protein 2 isoform X1 [K21398]

The pathway described above: Parkinson disease - Galeopterus variegatus (Sunda flying lemur)
KEGG pathway gvr05012
Class: Human Diseases > Neurodegenerative disease
